One subsystem of Hypericibacter-adhaerens (paromita98/RECONSTRUCTION-OF-GENOME-SCALE-METABOLIC-MODEL), a genome-scale metabolic model of Hypericibacter adhaerens: 59 reactions and 9 genes.

1. Succinyl-CoA:acetyl-CoA C-acyltransferase, EC 2.3.1.9, 2.3.1.16
   CoA + 3-Oxoadipyl-CoA -> Acetyl-CoA + Succinyl-CoA  (cytosol)
   Genes: NZ_CP042582_1_4502391_4503671 or NZ_CP042582_1_4973085_4971922

2. acetyl-CoA:propanoyl-CoA 2-C-acetyltransferase, EC 2.3.1.9, 2.3.1.16
   Acetyl-CoA + Propionyl-CoA <-> CoA + 2-Methylacetoacetyl-CoA  (cytosol)
   Genes: NZ_CP042582_1_4502391_4503671 or NZ_CP042582_1_4973085_4971922

3. butanoyl-CoA:acetyl-CoA C-butanoyltransferase, EC 2.3.1.9, 2.3.1.16
   Acetyl-CoA + Butyryl-CoA <-> CoA + 3-Oxohexanoyl-CoA  (cytosol)
   Genes: NZ_CP042582_1_4502391_4503671 or NZ_CP042582_1_4973085_4971922

4. (S)-Hydroxyhexanoyl-CoA:NAD+ oxidoreductase, EC 1.1.1.35
   NAD + (S)-Hydroxyhexanoyl-CoA <-> H+ + NADH + 3-Oxohexanoyl-CoA  (cytosol)
   Genes: NZ_CP042582_1_2038860_2039690 or NZ_CP042582_1_4930486_4931340

5. Octanoyl-CoA:acetyl-CoA C-acyltransferase, EC 2.3.1.9, 2.3.1.16
   Acetyl-CoA + Octanoyl-CoA <-> CoA + 3-Oxodecanoyl-CoA  (cytosol)
   Genes: NZ_CP042582_1_4502391_4503671 or NZ_CP042582_1_4973085_4971922

6. (S)-Hydroxydecanoyl-CoA:NAD+ oxidoreductase, EC 1.1.1.35
   NAD + (S)-Hydroxydecanoyl-CoA <-> H+ + NADH + 3-Oxodecanoyl-CoA  (cytosol)
   Genes: NZ_CP042582_1_2038860_2039690 or NZ_CP042582_1_4930486_4931340

7. myristoyl-CoA:acetylCoA C-myristoyltransferase, EC 2.3.1.9, 2.3.1.16
   Acetyl-CoA + Myristoyl-CoA <-> CoA + 3-Oxopalmitoyl-CoA  (cytosol)
   Genes: NZ_CP042582_1_4502391_4503671 or NZ_CP042582_1_4973085_4971922

8. (S)-3-Hydroxyhexadecanoyl-CoA:NAD+ oxidoreductase, EC 1.1.1.35
   NAD + (S)-3-Hydroxyhexadecanoyl-CoA <-> H+ + NADH + 3-Oxopalmitoyl-CoA  (cytosol)
   Genes: NZ_CP042582_1_2038860_2039690 or NZ_CP042582_1_4930486_4931340

9. Decanoyl-CoA:acetyl-CoA C-acyltransferase, EC 2.3.1.9, 2.3.1.16
   Acetyl-CoA + Decanoyl-CoA <-> CoA + 3-Oxododecanoyl-CoA  (cytosol)
   Genes: NZ_CP042582_1_4502391_4503671 or NZ_CP042582_1_4973085_4971922

10. (S)-3-Hydroxydodecanoyl-CoA:NAD+ oxidoreductase, EC 1.1.1.35
   NAD + (S)-3-Hydroxydodecanoyl-CoA <-> H+ + NADH + 3-Oxododecanoyl-CoA  (cytosol)
   Genes: NZ_CP042582_1_2038860_2039690 or NZ_CP042582_1_4930486_4931340

11. Hexanoyl-CoA:acetyl-CoA C-acyltransferase, EC 2.3.1.9, 2.3.1.16
   Acetyl-CoA + Hexanoyl-CoA <-> CoA + 3-Oxooctanoyl-CoA  (cytosol)
   Genes: NZ_CP042582_1_4502391_4503671 or NZ_CP042582_1_4973085_4971922

12. (S)-Hydroxyoctanoyl-CoA:NAD+ oxidoreductase, EC 1.1.1.35
   NAD + (S)-Hydroxyoctanoyl-CoA <-> H+ + NADH + 3-Oxooctanoyl-CoA  (cytosol)
   Genes: NZ_CP042582_1_2038860_2039690 or NZ_CP042582_1_4930486_4931340

13. rxn03796, EC 2.3.1.9, 2.3.1.16
   CoA + Benzoyl acetyl-CoA <-> H+ + Acetyl-CoA + Benzoyl-CoA  (cytosol)
   Genes: NZ_CP042582_1_4502391_4503671 or NZ_CP042582_1_4973085_4971922

14. Acyl-CoA:acetyl-CoA C-acyltransferase, EC 2.3.1.9, 2.3.1.16
   Acetyl-CoA + Acyl-CoA <-> CoA + 3-Oxoacyl-CoA  (cytosol)
   Genes: NZ_CP042582_1_4502391_4503671 or NZ_CP042582_1_4973085_4971922

15. (3S)-3-Hydroxyacyl-CoA:NAD+ oxidoreductase, EC 1.1.1.35
   NAD + (S)-3-Hydroxyacyl-CoA <-> H+ + NADH + 3-Oxoacyl-CoA  (cytosol)
   Genes: NZ_CP042582_1_2038860_2039690 or NZ_CP042582_1_4930486_4931340

16. Lauroyl-CoA:acetyl-CoA C-acyltransferase, EC 2.3.1.9, 2.3.1.16
   Acetyl-CoA + Lauroyl-CoA <-> CoA + 3-Oxotetradecanoyl-CoA  (cytosol)
   Genes: NZ_CP042582_1_4502391_4503671 or NZ_CP042582_1_4973085_4971922

17. (S)-3-Hydroxytetradecanoyl-CoA:NAD+ oxidoreductase, EC 1.1.1.35
   H+ + NADH + 3-Oxotetradecanoyl-CoA -> NAD + (S)-3-Hydroxytetradecanoyl-CoA  (cytosol)
   Genes: NZ_CP042582_1_2038860_2039690 or NZ_CP042582_1_4930486_4931340

18. (S)-3-Hydroxytetradecanoyl-CoA hydro-lyase, EC 4.2.1.17
   (S)-3-Hydroxytetradecanoyl-CoA <-> H2O + (2E)-Tetradecenoyl-CoA  (cytosol)
   Genes: NZ_CP042582_1_5863069_5863842

19. Tetradecanoyl-CoA:(acceptor) 2,3-oxidoreductase, EC 1.3.8.8
   H+ + FAD + Myristoyl-CoA <-> FADH2 + (2E)-Tetradecenoyl-CoA  (cytosol)
   Genes: NZ_CP042582_1_106176_104449 or NZ_CP042582_1_4103295_4105016 or NZ_CP042582_1_5313077_5314786

20. rxn07681, EC 2.3.1.9, 2.3.1.16
   Acetyl-CoA + OPC6-CoA <-> CoA + 3-Oxo-OPC8-CoA  (cytosol)
   Genes: NZ_CP042582_1_4502391_4503671 or NZ_CP042582_1_4973085_4971922

21. rxn07680, EC 1.1.1.35
   NAD + 3-Hydroxy-OPC8-CoA <-> H+ + NADH + 3-Oxo-OPC8-CoA  (cytosol)
   Genes: NZ_CP042582_1_2038860_2039690 or NZ_CP042582_1_4930486_4931340

22. rxn07685, EC 2.3.1.9, 2.3.1.16
   Acetyl-CoA + OPC4-CoA <-> CoA + 3-Oxo-OPC6-CoA  (cytosol)
   Genes: NZ_CP042582_1_4502391_4503671 or NZ_CP042582_1_4973085_4971922

23. rxn07684, EC 1.1.1.35
   NAD + 3-Hydroxy-OPC6-CoA <-> H+ + NADH + 3-Oxo-OPC6-CoA  (cytosol)
   Genes: NZ_CP042582_1_2038860_2039690 or NZ_CP042582_1_4930486_4931340

24. rxn07689, EC 2.3.1.9, 2.3.1.16
   Acetyl-CoA + (+)-7-Isojasmonic acid CoA <-> CoA + 3-Oxo-OPC4-CoA  (cytosol)
   Genes: NZ_CP042582_1_4502391_4503671 or NZ_CP042582_1_4973085_4971922

25. rxn07688, EC 1.1.1.35
   NAD + 3-Hydroxy-OPC4-CoA <-> H+ + NADH + 3-Oxo-OPC4-CoA  (cytosol)
   Genes: NZ_CP042582_1_2038860_2039690 or NZ_CP042582_1_4930486_4931340

26. rxn07727, EC 2.3.1.9, 2.3.1.16
   Acetyl-CoA + (4Z,7Z,10Z,13Z,16Z,19Z)-Docosahexaenoyl-CoA <-> CoA + (6Z,9Z,12Z,15Z,18Z,21Z)-3-Oxotetracosahexa-6,9,12,15,18,21-enoyl-CoA  (cytosol)
   Genes: NZ_CP042582_1_4502391_4503671 or NZ_CP042582_1_4973085_4971922

27. rxn07726, EC 1.1.1.35, 1.1.1.211
   NAD + (6Z,9Z,12Z,15Z,18Z,21Z)-3-Hydroxytetracosahexa-6,9,12,15,18,21- enoyl-CoA <-> H+ + NADH + (6Z,9Z,12Z,15Z,18Z,21Z)-3-Oxotetracosahexa-6,9,12,15,18,21-enoyl-CoA  (cytosol)
   Genes: NZ_CP042582_1_5309825_5312161

28. rxn07743, EC 2.3.1.9, 2.3.1.16
   Acetyl-CoA + (4Z,7Z,10Z,13Z,16Z)-Docosapentaenoyl-CoA <-> CoA + (6Z,9Z,12Z,15Z,18Z)-3-Oxotetracosapenta-6,9,12,15,18-enoyl-CoA  (cytosol)
   Genes: NZ_CP042582_1_4502391_4503671 or NZ_CP042582_1_4973085_4971922

29. rxn07742, EC 1.1.1.35, 1.1.1.211
   NAD + (6Z,9Z,12Z,15Z,18Z)-3-Hydroxytetracosapenta-6,9,12,15,18-enoyl-CoA <-> H+ + NADH + (6Z,9Z,12Z,15Z,18Z)-3-Oxotetracosapenta-6,9,12,15,18-enoyl-CoA  (cytosol)
   Genes: NZ_CP042582_1_5309825_5312161

30. 7-methyl-3-oxo-6-octenoyl-CoA:acetyl-CoA C-acyltransferase, EC 2.3.1.9, 2.3.1.16
   CoA + 7-Methyl-3-oxo-6-octenoyl-CoA <-> Acetyl-CoA + 5-Methylhex-4-enoyl-CoA  (cytosol)
   Genes: NZ_CP042582_1_4502391_4503671 or NZ_CP042582_1_4973085_4971922

31. 3-methylcrotonyl-CoA:acetyl-CoA C-acyltransferase, EC 2.3.1.9, 2.3.1.16
   CoA + 5-Methyl-3-oxo-4-hexenoyl-CoA <-> H+ + Acetyl-CoA + Dimethylacryloyl-CoA  (cytosol)
   Genes: NZ_CP042582_1_4502391_4503671 or NZ_CP042582_1_4973085_4971922

32. 3-Hydroxyisopentyl-CoA hydro-lyase, EC 4.2.1.17
   3-Hydroxyisovaleryl-CoA <-> H2O + H+ + Dimethylacryloyl-CoA  (cytosol)
   Genes: NZ_CP042582_1_5863069_5863842

33. 3-Hydroxypropionyl-CoA hydro-lyase, EC 4.2.1.17
   3-Hydroxypropanoyl-CoA <-> H2O + Acrylyl-CoA  (cytosol)
   Genes: NZ_CP042582_1_5863069_5863842

34. Octanoyl-CoA:oxygen 2-oxidoreductase, EC 1.3.8.8
   H+ + FAD + Octanoyl-CoA <-> FADH2 + (2E)-Octenoyl-CoA  (cytosol)
   Genes: NZ_CP042582_1_106176_104449 or NZ_CP042582_1_4103295_4105016 or NZ_CP042582_1_5313077_5314786

35. (S)-Hydroxyoctanoyl-CoA hydro-lyase, EC 4.2.1.17
   (S)-Hydroxyoctanoyl-CoA <-> H2O + (2E)-Octenoyl-CoA  (cytosol)
   Genes: NZ_CP042582_1_5863069_5863842

36. Lauroyl-CoA:(acceptor) 2,3-oxidoreductase, EC 1.3.8.8
   H+ + FAD + Lauroyl-CoA <-> FADH2 + (2E)-Dodecenoyl-CoA  (cytosol)
   Genes: NZ_CP042582_1_106176_104449 or NZ_CP042582_1_4103295_4105016 or NZ_CP042582_1_5313077_5314786

37. (S)-3-Hydroxydodecanoyl-CoA hydro-lyase, EC 4.2.1.17
   (S)-3-Hydroxydodecanoyl-CoA <-> H2O + (2E)-Dodecenoyl-CoA  (cytosol)
   Genes: NZ_CP042582_1_5863069_5863842

38. (2S,3S)-3-Hydroxy-2-methylbutanoyl-CoA hydro-liase, EC 4.2.1.17
   2-methyl-3-hydroxy-butyryl-CoA <-> H2O + Tiglyl-CoA  (cytosol)
   Genes: NZ_CP042582_1_5863069_5863842

39. Enoyl-CoA-hydratase-1, EC 4.2.1.17
   H2O + H+ + Tiglyl-CoA <-> 3-Hydroxy-2-methyl-butyryl-CoA  (cytosol)
   Genes: NZ_CP042582_1_5863069_5863842

40. (S)-3-Hydroxyisobutyryl-CoA hydro-lyase, EC 4.2.1.17
   H2O + Methacrylyl-CoA <-> (S)-3-Hydroxyisobutyryl-CoA  (cytosol)
   Genes: NZ_CP042582_1_5863069_5863842

41. (S)-3-Hydroxyhexadecanoyl-CoA hydro-lyase, EC 4.2.1.17
   (S)-3-Hydroxyhexadecanoyl-CoA <-> H2O + (2E)-Hexadecenoyl-CoA  (cytosol)
   Genes: NZ_CP042582_1_5863069_5863842

42. (S)-Hydroxydecanoyl-CoA hydro-lyase, EC 4.2.1.17
   (S)-Hydroxydecanoyl-CoA <-> H2O + (2E)-Decenoyl-CoA  (cytosol)
   Genes: NZ_CP042582_1_5863069_5863842

43. Decanoyl-CoA:(acceptor) 2,3-oxidoreductase, EC 1.3.8.8
   H+ + FAD + Decanoyl-CoA <-> FADH2 + (2E)-Decenoyl-CoA  (cytosol)
   Genes: NZ_CP042582_1_106176_104449 or NZ_CP042582_1_4103295_4105016 or NZ_CP042582_1_5313077_5314786

44. (S)-Hydroxyhexanoyl-CoA hydro-lyase, EC 4.2.1.17
   (S)-Hydroxyhexanoyl-CoA <-> H2O + (2E)-Hexenoyl-CoA  (cytosol)
   Genes: NZ_CP042582_1_5863069_5863842

45. Hexanoyl-CoA:(acceptor) 2,3-oxidoreductase, EC 1.3.8.8
   H+ + FAD + Hexanoyl-CoA <-> FADH2 + (2E)-Hexenoyl-CoA  (cytosol)
   Genes: NZ_CP042582_1_106176_104449 or NZ_CP042582_1_4103295_4105016 or NZ_CP042582_1_5313077_5314786

46. acetyl-CoA C-acyltransferase, putative / 3-ketoacyl-CoA thiolase, putative, EC 2.3.1.9, 2.3.1.16
   CoA + 3alpha,7alpha-Dihydroxy-5beta-24-oxocholestanoyl-CoA -> Propionyl-CoA + Chenodeoxyglycocholoyl-CoA  (cytosol)
   Genes: NZ_CP042582_1_4502391_4503671 or NZ_CP042582_1_4973085_4971922

47. cis-2-Methyl-5-isopropylhexa-2,5-dienoyl-CoA hydro-lyase, EC 4.2.1.17
   H2O + cis-2-Methyl-5-isopropylhexa-2,5-dienoyl-CoA <-> 3-Hydroxy-2,6-dimethyl-5-methylene-heptanoyl-CoA  (cytosol)
   Genes: NZ_CP042582_1_5863069_5863842

48. trans-2-Methyl-5-isopropylhexa-2,5-dienoyl-CoA hydro-lyase, EC 4.2.1.17
   H2O + trans-2-Methyl-5-isopropylhexa-2,5-dienoyl-CoA <-> 3-Hydroxy-2,6-dimethyl-5-methylene-heptanoyl-CoA  (cytosol)
   Genes: NZ_CP042582_1_5863069_5863842

49. (3S)-3-hydroxyacyl-CoA hydro-lyase, EC 4.2.1.17
   H2O + 5-Carboxy-2-pentenoyl-CoA <-> H+ + (3S)-3-Hydroxyadipyl-CoA  (cytosol)
   Genes: NZ_CP042582_1_5863069_5863842

50. (3S)-3-Hydroxyacyl-CoA hydro-lyase, EC 4.2.1.17
   (S)-3-Hydroxyacyl-CoA <-> H2O + trans-2-Enoyl-CoA  (cytosol)
   Genes: NZ_CP042582_1_5863069_5863842

51. (3R)-3-Hydroxyacyl-CoA hydro-lyase, EC 4.2.1.17
   (R)-3-Hydroxyacyl-CoA <-> H2O + cis-2,3-Dehydroacyl-CoA  (cytosol)
   Genes: NZ_CP042582_1_5863069_5863842

52. rxn07679, EC 4.2.1.17
   3-Hydroxy-OPC8-CoA <-> H2O + trans-2-Enoyl-OPC8-CoA  (cytosol)
   Genes: NZ_CP042582_1_5863069_5863842

53. rxn07683, EC 4.2.1.17
   3-Hydroxy-OPC6-CoA <-> H2O + trans-2-Enoyl-OPC6-CoA  (cytosol)
   Genes: NZ_CP042582_1_5863069_5863842

54. rxn07687, EC 4.2.1.17
   3-Hydroxy-OPC4-CoA <-> H2O + trans-2-Enoyl-OPC4-CoA  (cytosol)
   Genes: NZ_CP042582_1_5863069_5863842

55. 3-hydroxy-5-methylhex-4-enoyl-CoA hydro-lyase, EC 4.2.1.17
   H2O + (2E)-5-Methylhexa-2,4-dienoyl-CoA <-> 3-Hydroxy-5-methylhex-4-enoyl-CoA  (cytosol)
   Genes: NZ_CP042582_1_5863069_5863842

56. 3-hydroxyacyl-CoA dehydratase (3-hydroxyoctadecanoyl-CoA), EC 4.2.1.17
   (S)-3-Hydroxyoctadecanoyl-CoA <-> H2O + (2E)-Octadecenoyl-CoA  (cytosol)
   Genes: NZ_CP042582_1_5863069_5863842

57. 3-ketoacyl-CoA thiolase, EC 2.3.1.9, 2.3.1.16
   CoA + 3-Oxostearoyl-CoA -> H+ + Acetyl-CoA + Palmitoyl-CoA  (cytosol)
   Genes: NZ_CP042582_1_4502391_4503671 or NZ_CP042582_1_4973085_4971922

58. Palmitoyl-CoA:oxygen 2-oxidoreductase, EC 1.3.8.8
   H+ + FAD + Palmitoyl-CoA -> FADH2 + (2E)-Hexadecenoyl-CoA  (cytosol)
   Genes: NZ_CP042582_1_106176_104449 or NZ_CP042582_1_4103295_4105016 or NZ_CP042582_1_5313077_5314786

59. Enoyl-CoA hydratase, EC 4.2.1.17
   H2O + H+ + Methacrylyl-CoA <-> 3-Hydroxyisobutyryl-CoA  (cytosol)
   Genes: NZ_CP042582_1_5863069_5863842

Genes: NZ_CP042582_1_4502391_4503671, NZ_CP042582_1_4973085_4971922, NZ_CP042582_1_106176_104449, NZ_CP042582_1_4103295_4105016, NZ_CP042582_1_5313077_5314786, NZ_CP042582_1_5863069_5863842, NZ_CP042582_1_2038860_2039690, NZ_CP042582_1_4930486_4931340, NZ_CP042582_1_5309825_5312161

Subsystem: (8E,10E)-dodeca-8,10-dienol biosynthesis